# Phytohormone action > gibberellin > modification and degradation

Organism: Zostera marina
Source: MapMan bin assignment (PLAZA 5.0)

Phytohormone action > gibberellin > modification and degradation > gibberellin modification enzyme (ELA) (1):
Zosma03g30500

Phytohormone action > gibberellin > modification and degradation > SAM-dependent carboxyl methyltransferase (GAMT) (2):
Zosma05g23720, Zosma02g18170

Phytohormone action > gibberellin > modification and degradation > gibberellin 2-oxidase (Ga2-Ox) (3):
Zosma02g18300, Zosma06g03950, Zosma06g27590

Identifier: 11.6.3
Parent bin: Phytohormone action > gibberellin
Child terms with annotated genes: Phytohormone action > gibberellin > modification and degradation > gibberellin modification enzyme (ELA) (1); Phytohormone action > gibberellin > modification and degradation > SAM-dependent carboxyl methyltransferase (GAMT) (2); Phytohormone action > gibberellin > modification and degradation > gibberellin 2-oxidase (Ga2-Ox) (3)
